sucrose degradation III (sucrose invertase)

Organism: Eutrema salsugineum
Source: EsalsugineumCyc enzyme list, placed on PMN pathways by enzyme name (computationally predicted pathway/genome database)

Reaction steps:
1. sucrose + H2O => β-D-fructofuranose + D-glucopyranose (EC 3.2.1.26, 3.2.1.48; 3.2.1.48-RXN)
   no enzyme is linked to this step in the database
2. D-glucopyranose + ATP => D-glucopyranose 6-phosphate + ADP + H+ (EC 2.7.1.1, 2.7.1.2; GLUCOKIN-RXN)
   enzyme: glucokinase, encoded by THHALV10027262M.G
   enzyme: hexokinase, encoded by THHALV10020562M.G, THHALV10025101M.G, THHALV10025004M.G, THHALV10011415M.G, THHALV10011426M.G, THHALV10001968M.G
3. α-D-glucose 6-phosphate <=> β-D-fructofuranose 6-phosphate (EC 5.3.1.9; PGLUCISOM-RXN)
   enzyme: glucose-6-phosphate isomerase, encoded by THHALV10024695M.G, THHALV10003173M.G
4. β-D-fructofuranose + ATP => H+ + β-D-fructofuranose 6-phosphate + ADP (EC 2.7.1.4; FRUCTOKINASE-RXN)
   enzyme: fructokinase, encoded by THHALV10027262M.G, THHALV10018694M.G, THHALV10020562M.G, THHALV10029371M.G, THHALV10014000M.G, THHALV10008196M.G, THHALV10006096M.G, THHALV10011415M.G, THHALV10011426M.G, THHALV10010328M.G, THHALV10001968M.G, THHALV10018377M.G, THHALV10016928M.G
   follows step 1

Genes (17): THHALV10027262M.G, THHALV10020562M.G, THHALV10025101M.G, THHALV10025004M.G, THHALV10011415M.G, THHALV10011426M.G, THHALV10001968M.G, THHALV10024695M.G, THHALV10003173M.G, THHALV10018694M.G, THHALV10029371M.G, THHALV10014000M.G, THHALV10008196M.G, THHALV10006096M.G, THHALV10010328M.G, THHALV10018377M.G, THHALV10016928M.G

Identifier: PWY-621
Synonyms: sucrose mobilization
Pathway class: Sucrose Degradation
Part of: superpathway of sucrose and starch metabolism I (non-photosynthetic tissue)
Evidence in the reference record: computational

Summary (from the reference record of this pathway):
In plants, sucrose is cleaved by either invertase or sucrose synthase. Invertase activity is found in the cytoplasm, vacuole, and apoplast, whereas sucrose cleavage by sucrose synthase is only found in the cytoplasm. Hexoses derived from sucrose degradation are used to meet the energy and substrate requirements for plant growth or are used in the synthesis of fructans, starch, and cellulose.
